Ascorbate and aldarate metabolism in Meleagris gallopavo
Subsystem of Path2Models BMID000000140345, a genome-scale metabolic model of Meleagris gallopavo. It holds 8 reactions and 7 genes.
The model assigns no subsystems; reactions are grouped by the KEGG pathway of their KEGG reaction, so a group may be only a fragment of its pathway. Arrows are two-way because the pipeline did not curate directions.

1. 2,5-dioxopentanoate:NADP+ 5-oxidoreductase, EC 1.2.1.-, 1.2.1.26, 1.2.1.3
   H2O + NADP(+) + 2,5-dioxopentanoate <=> 2 H(+) + 2-oxoglutarate + NADPH  (intracellular)
   Genes: ALDH2

2. R00647, EC 1.1.3.8
   H(+) + ascorbate <=> L-xylo-hex-3-ulono-1,4-lactone  (intracellular)
   Genes: LOC100548691

3. L-gulono-1,4-lactone:oxygen 2-oxidoreductase, EC 1.1.3.24, 1.1.3.8
   dioxygen + L-gulono-1,4-lactone <=> hydrogen peroxide + L-xylo-hex-3-ulono-1,4-lactone  (intracellular)
   Genes: LOC100548691

4. L-Gulono-1,4-lactone lactonohydrolase, EC 3.1.1.17, 3.1.1.25
   H2O + L-gulono-1,4-lactone <=> H(+) + L-gulonate  (intracellular)
   Genes: RGN

5. UDP-glucose:NAD+ 6-oxidoreductase, EC 1.1.1.22
   H2O + UDP-D-glucose(2-) + 2 NAD(+) <=> 3 H(+) + 2 NADH(2-) + UDP-alpha-D-glucuronate(3-)  (intracellular)
   Genes: UGDH

6. D-Glucuronolactone:NAD+ oxidoreductase, EC 1.2.1.3
   3 H(+) + NADH(2-) + D-glucarate <=> D-glucurono-6,3-lactone + 2 H2O + NAD(+)  (intracellular)
   Genes: ALDH9A1 or ALDH2

7. UDP-glucuronate glucuronohydrolase, EC 2.4.1.17, 3.2.1.-
   H2O + UDP-alpha-D-glucuronate(3-) <=> H(+) + UDP + D-glucopyranuronate  (intracellular)
   Genes: LOC100549312

8. myo-Inositol:oxygen oxidoreductase, EC 1.13.99.1
   H(+) + H2O + D-glucopyranuronate <=> myo-inositol + dioxygen  (intracellular)
   Genes: MIOX

Genes: UGDH, ALDH2, LOC100548691, MIOX, RGN, ALDH9A1, LOC100549312